Methylamine degradation in Nocardioides scoriae

Class: One-carbon metabolism. Proteins placed by automatic annotation (unreviewed entries).

Other members. Genes: SAMN04488570_0296 (A0A1H1LP07)
